Organism: Malus domestica

Inferred computationally, by protein orthology, from the curated rice pathway; names of forms and residue numbers follow that pathway's proteins.

Steps, following the curated links (steps without a link are placed after those that make their inputs):

Reaction 1: geranylgeranyl diphosphate->syn-copalyl diphosphate
geranylgeranyl diphosphate -> syn-copalyl diphosphate
Location: plastid stroma
Catalysed by: Homologues of ent-kaurene synthase (LOC_OS04G09900.1)
Where:
  geranylgeranyl diphosphate = 2-trans,6-trans,10-trans-geranylgeranyl diphosphate
  syn-copalyl diphosphate = 5alpha,9beta,10alpha-labda-8(20),13-dien-15-yl diphosphate
  Homologues of ent-kaurene synthase (LOC_OS04G09900.1) = any of MD11G0231900, LOC103448353, MD03G0216300
Next: step 2

Reaction 2: syn-copalyl diphosphate->9beta-pimara-7,15-diene
syn-copalyl diphosphate -> 9beta-pimara-7,15-diene
Location: plastid stroma
Catalysed by: Homologues of ent-sandaracopimaradiene synthase (LOC_OS12G30824.1)
Where:
  Homologues of ent-sandaracopimaradiene synthase (LOC_OS12G30824.1) = any of KS, MD10G0181600, LOC103407925

Reaction 3: 3beta-Hydroxy-9beta-pimara-7,15-diene-19,6beta-olide->momilactone A
3beta-Hydroxy-9beta-pimara-7,15-diene-19,6beta-olide -> momilactone A
Location: plastid stroma
Catalysed by: Homologues of sex determination protein tasselseed-2 (LOC_OS04G10010.1)
Where:
  Homologues of sex determination protein tasselseed-2 (LOC_OS04G10010.1) = any of MD11G0139800, LOC114819566

Genes (8): KS, LOC103407925, LOC103448353, LOC114819566, MD03G0216300, MD10G0181600, MD11G0139800, MD11G0231900

These steps make up the pathway: Momilactone biosynthesis
Plant Reactome R-MDO-1119308; GO: diterpene phytoalexin biosynthetic process (GO:0051502)

Part of: Secondary metabolism